Organism: Solanum lycopersicum
Source: MapMan bin assignment (MapMan store resource 539)

Genes assigned to this bin (1):
- LOC101253420 (uric acid degradation bifunctional protein TTL)

MapMan bin: Nucleotide metabolism > purines > catabolism > S-allantoin synthase (TTL)
Identifier: 6.1.5.6
Parent bin: Nucleotide metabolism > purines > catabolism
